A KEGG organism pathway
Organism: Porphyromonas gingivalis TDC60 (Prokaryotes > Bacteria > Bacteroidota > Porphyromonas)
Derived from the reference map by orthology, which does not show that the pathway is active here.

## Reaction sequence 1 (genes listed for only part of it)
(1) Pyruvate + Thiamin diphosphate => 2-(alpha-Hydroxyethyl)thiamine diphosphate. Reaction R00014. No gene is listed for this step.
(2) 2-(alpha-Hydroxyethyl)thiamine diphosphate + Enzyme N6-(lipoyl)lysine => [Dihydrolipoyllysine-residue acetyltransferase] S-acetyldihydrolipoyllysine + Thiamin diphosphate. Reaction R03270. No gene is listed for this step.
(3) [Dihydrolipoyllysine-residue acetyltransferase] S-acetyldihydrolipoyllysine <=> Acetyl-CoA + Enzyme N6-(dihydrolipoyl)lysine. Reaction R02569. No gene is listed for this step.
* Alternative to steps 1-3: Pyruvate => Acetyl-CoA. Pyruvate + CoA + NAD+ <=> Acetyl-CoA + CO2 + NADH + H+ (R00209, EC 1.2.1.104). Catalysed by dihydrolipoyl dehydrogenase: pdhD (PGTDC60_1921). Alternatively: 2 Reduced ferredoxin + Acetyl-CoA + CO2 + 2 H+ <=> 2 Oxidized ferredoxin + Pyruvate + CoA (R01196, EC 1.2.7.1, 1.2.7.11). Catalysed by 2-oxoglutarate/2-oxoacid ferredoxin oxidoreductase subunit alpha: PGTDC60_0079, PGTDC60_1549; 2-oxoglutarate/2-oxoacid ferredoxin oxidoreductase subunit beta: PGTDC60_0081, PGTDC60_1550; pyruvate-ferredoxin/flavodoxin oxidoreductase: PGTDC60_1673. Alternatively: Pyruvate + CoA + Oxidized flavodoxin <=> Acetyl-CoA + CO2 + Reduced flavodoxin (R10866, EC 1.2.8.1). Catalysed by pyruvate-ferredoxin/flavodoxin oxidoreductase: PGTDC60_1673.
(4) Enzyme N6-(dihydrolipoyl)lysine <=> Enzyme N6-(lipoyl)lysine. Enzyme N6-(dihydrolipoyl)lysine + NAD+ <=> Enzyme N6-(lipoyl)lysine + NADH + H+ (R07618, EC 1.8.1.4). Catalysed by dihydrolipoyl dehydrogenase: pdhD.

## Reaction sequence 2
(1) Acetyl-CoA <=> Acetyl phosphate. Acetyl-CoA + Orthophosphate <=> CoA + Acetyl phosphate (R00230, EC 2.3.1.8). Catalysed by phosphate acetyltransferase: pta (PGTDC60_1126).
(2) Acetyl phosphate <=> Acetate. ATP + Acetate <=> ADP + Acetyl phosphate (R00315, EC 2.7.2.1). Catalysed by acetate kinase: ackA (PGTDC60_1127).

## Reaction sequence 3
(1) (S)-Malate <=> Pyruvate + CO2. (S)-Malate + NADP+ <=> Pyruvate + CO2 + NADPH + H+ (R00216, EC 1.1.1.40). Catalysed by malate dehydrogenase (oxaloacetate-decarboxylating)(NADP+): maeB (PGTDC60_1391).
(2) Pyruvate <=> Phosphoenolpyruvate. ATP + Pyruvate + Orthophosphate <=> AMP + Phosphoenolpyruvate + Diphosphate (R00206, EC 2.7.9.1). Catalysed by pyruvate, orthophosphate dikinase: ppdK (PGTDC60_0938).

## Further reactions
* Oxaloacetate <=> (S)-Malate. (S)-Malate + NAD+ <=> Oxaloacetate + NADH + H+ (R00342, EC 1.1.1.37). Catalysed by malate dehydrogenase: mdh (PGTDC60_0221).
* Acetate <=> Acetyl-CoA. ATP + Acetate + CoA <=> ADP + Acetyl-CoA + Orthophosphate (R00229, EC 6.2.1.13). Catalysed by acetate---CoA ligase (ADP-forming): PGTDC60_2145.
* Pyruvate => Oxaloacetate. ATP + Pyruvate + HCO3- <=> ADP + Orthophosphate + Oxaloacetate (R00344, EC 6.4.1.1). Catalysed by pyruvate carboxylase subunit B: PGTDC60_0527.
* Oxaloacetate <=> Phosphoenolpyruvate. ATP + Oxaloacetate <=> ADP + Phosphoenolpyruvate + CO2 (R00341, EC 4.1.1.49). Catalysed by phosphoenolpyruvate carboxykinase (ATP): pckA (PGTDC60_0624).
* Oxaloacetate => Pyruvate. Oxaloacetate + 2 Sodium cation <=> Pyruvate + CO2 + 2 Sodium cation (R12212, EC 7.2.4.2). Catalysed by carboxybiotin decarboxylase: mmdB (PGTDC60_0691).
* (S)-Malate <=> Fumarate. (S)-Malate <=> Fumarate + H2O (R01082, EC 4.2.1.2). Catalysed by fumarate hydratase, class I: PGTDC60_2043.
* (R)-S-Lactoylglutathione => (R)-Lactate. (R)-S-Lactoylglutathione + H2O <=> Glutathione + (R)-Lactate (R01736, EC 3.1.2.6). Catalysed by hydroxyacylglutathione hydrolase: PGTDC60_2171.
* (R)-S-Lactoylglutathione <=> Methylglyoxal. (R)-S-Lactoylglutathione <=> Glutathione + Methylglyoxal (R02530, EC 4.4.1.5). Catalysed by lactoylglutathione lyase: PGTDC60_1864.

## Compounds on the reference map, across all species
Pyruvate; Acetyl-CoA; Acetate; Oxaloacetate; Succinate; Formate; Thiamin diphosphate; Phosphoenolpyruvate; Malonyl-CoA; Acetaldehyde; Fumarate; (S)-Malate; (S)-Lactate; Acetyl phosphate; (R)-Lactate; Acetoacetyl-CoA; (S)-Lactaldehyde; Ethanol; Methylglyoxal; (R)-Lactaldehyde; (R)-2-Hydroxybutane-1,2,4-tricarboxylate; (R)-2-Ethylmalate; alpha-Isopropylmalate; Acetylenedicarboxylate; (R)-S-Lactoylglutathione; 2-Hydroxyethylenedicarboxylate; 2-(alpha-Hydroxyethyl)thiamine diphosphate; Acetyl adenylate; 2-Propylmalate; Enzyme N6-(lipoyl)lysine; Enzyme N6-(dihydrolipoyl)lysine; [Dihydrolipoyllysine-residue acetyltransferase] S-acetyldihydrolipoyllysine

Name of this pathway: Pyruvate metabolism - Porphyromonas gingivalis TDC60
KEGG pathway pgt00620
Class: Metabolism > Carbohydrate metabolism

## Modules complete in this genome
* Phosphate acetyltransferase-acetate kinase pathway, acetyl-CoA => acetate (M00579)
* Pyruvate oxidation, pyruvate => acetyl-CoA (M00307)
* CAM (Crassulacean acid metabolism), light (M00169)

## Related pathways
* Glycolysis / Gluconeogenesis; Citrate cycle (TCA cycle); Fatty acid biosynthesis; Alanine, aspartate and glutamate metabolism; Glycine, serine and threonine metabolism; Valine, leucine and isoleucine biosynthesis; Lysine biosynthesis; Glyoxylate and dicarboxylate metabolism; Propanoate metabolism; Butanoate metabolism; Nicotinate and nicotinamide metabolism
